ecModel_batch_improved (Yeast-Species-GEMs, ec_Dekkera_bruxellensis_GEM): Gluconeogenesis
Organism: Brettanomyces bruxellensis
118 reactions and 44 genes.

1. 3-methyl-2-oxobutanoate decarboxylase, EC 4.1.1.-, 4.1.1.1, 4.1.1.43, 4.1.1.74
   3-methyl-2-oxobutanoate + H+ => CO2 + isobutyraldehyde  (cytoplasm)
   Genes: A0A3F2Y4V8_DEKBR

2. aldehyde dehydrogenase (isobutyl alcohol, NADP), EC 1.1.1.2
   H+ + isobutyraldehyde + NADPH => isobutanol + NADP(+)  (cytoplasm)
   Genes: A0A3F2Y6Q3_DEKBR or A0A3F2Y2F0_DEKBR

3. aldehyde dehydrogenase (acetaldehyde, NADP), EC 1.2.1.4
   acetaldehyde + H2O + NADP(+) => acetate + 2 H+ + NADPH  (cytoplasm)
   Genes: Dekkera_bruxellensis@Seq_1901 or A0A3F2Y088_DEKBR or Dekkera_bruxellensis@Seq_5334

4. acetyl-CoA synthetase (arm)
   acetate + ATP + CoA => pmet_r_0112  (cytoplasm)
   Genes: A0A3F2Y0X7_DEKBR or A0A3F2Y4B7_DEKBR

5. acetyl-CoA synthetase (No1)
   pmet_r_0112 + 2.9551e-08 prot_A0A3F2Y0X7 => acetyl-CoA + AMP + diphosphate  (cytoplasm)
   Genes: A0A3F2Y0X7_DEKBR

6. acetyl-CoA synthetase (No2)
   pmet_r_0112 + 2.9551e-08 prot_A0A3F2Y4B7 => acetyl-CoA + AMP + diphosphate  (cytoplasm)
   Genes: A0A3F2Y4B7_DEKBR

7. aldehyde dehydrogenase (indole-3-acetaldehyde, NADP), EC 1.2.1.4
   H2O + indol-3-ylacetaldehyde + NADP(+) => 2 H+ + indole-3-acetate + NADPH  (cytoplasm)
   Genes: Dekkera_bruxellensis@Seq_1901 or A0A3F2Y088_DEKBR or Dekkera_bruxellensis@Seq_5334

8. aldehyde dehydrogenase (isobutyl alcohol, NAD) (arm)
   H+ + isobutyraldehyde + NADH => pmet_r_0182  (cytoplasm)
   Genes: A0A3F2XYU1_DEKBR or A0A3F2XYX7_DEKBR or A0A3F2Y544_DEKBR or A0A3F2Y1W9_DEKBR

9. aldehyde dehydrogenase (isobutyl alcohol, NAD) (No1)
   8.0515e-06 prot_A0A3F2XYU1 + pmet_r_0182 => isobutanol + NAD  (cytoplasm)
   Genes: A0A3F2XYU1_DEKBR

10. aldehyde dehydrogenase (isobutyl alcohol, NAD) (No2)
   8.0515e-06 prot_A0A3F2XYX7 + pmet_r_0182 => isobutanol + NAD  (cytoplasm)
   Genes: A0A3F2XYX7_DEKBR

11. aldehyde dehydrogenase (isobutyl alcohol, NAD) (No3)
   8.0515e-06 prot_A0A3F2Y544 + pmet_r_0182 => isobutanol + NAD  (cytoplasm)
   Genes: A0A3F2Y544_DEKBR

12. aldehyde dehydrogenase (isobutyl alcohol, NAD) (No4)
   8.0515e-06 prot_A0A3F2Y1W9 + pmet_r_0182 => isobutanol + NAD  (cytoplasm)
   Genes: A0A3F2Y1W9_DEKBR

13. 3-methyl-2-oxopentanoate decarboxylase, EC 4.1.1.-, 4.1.1.1, 4.1.1.43, 4.1.1.74
   (S)-3-methyl-2-oxopentanoate + H+ => 2-methylbutanal + CO2  (cytoplasm)
   Genes: A0A3F2Y4V8_DEKBR

14. aldehyde dehydrogenase (2-methylbutanol, NADP), EC 1.1.1.-, 1.1.1.2
   2-methylbutanal + H+ + NADPH => 2-methylbutanol + NADP(+)  (cytoplasm)
   Genes: A0A3F2Y6Q3_DEKBR or A0A3F2Y4U5_DEKBR or A0A3F2Y2F0_DEKBR

15. aldehyde dehydrogenase (2-methylbutanol, NAD) (arm)
   2-methylbutanal + H+ + NADH => pmet_r_0166  (cytoplasm)
   Genes: A0A3F2XYU1_DEKBR or A0A3F2XYX7_DEKBR or A0A3F2Y544_DEKBR or A0A3F2Y1W9_DEKBR

16. aldehyde dehydrogenase (2-methylbutanol, NAD) (No1)
   pmet_r_0166 + 8.0515e-06 prot_A0A3F2XYU1 => 2-methylbutanol + NAD  (cytoplasm)
   Genes: A0A3F2XYU1_DEKBR

17. aldehyde dehydrogenase (2-methylbutanol, NAD) (No2)
   pmet_r_0166 + 8.0515e-06 prot_A0A3F2XYX7 => 2-methylbutanol + NAD  (cytoplasm)
   Genes: A0A3F2XYX7_DEKBR

18. aldehyde dehydrogenase (2-methylbutanol, NAD) (No3)
   pmet_r_0166 + 8.0515e-06 prot_A0A3F2Y544 => 2-methylbutanol + NAD  (cytoplasm)
   Genes: A0A3F2Y544_DEKBR

19. aldehyde dehydrogenase (2-methylbutanol, NAD) (No4)
   pmet_r_0166 + 8.0515e-06 prot_A0A3F2Y1W9 => 2-methylbutanol + NAD  (cytoplasm)
   Genes: A0A3F2Y1W9_DEKBR

20. 4-methyl-2-oxopentanoate decarboxylase, EC 4.1.1.-
   4-methyl-2-oxopentanoate + H+ => 3-methylbutanal + CO2  (cytoplasm)
   Genes: A0A3F2Y4V8_DEKBR

21. aldehyde dehydrogenase (isoamyl alcohol, NADP), EC 1.1.1.2
   3-methylbutanal + H+ + NADPH => isoamylol + NADP(+)  (cytoplasm)
   Genes: A0A3F2Y6Q3_DEKBR or A0A3F2Y2F0_DEKBR

22. aldehyde dehydrogenase (isoamyl alcohol, NAD) (arm)
   3-methylbutanal + H+ + NADH => pmet_r_0179  (cytoplasm)
   Genes: A0A3F2XYU1_DEKBR or A0A3F2XYX7_DEKBR or A0A3F2Y544_DEKBR or A0A3F2Y1W9_DEKBR

23. aldehyde dehydrogenase (isoamyl alcohol, NAD) (No1)
   8.0515e-06 prot_A0A3F2XYU1 + pmet_r_0179 => isoamylol + NAD  (cytoplasm)
   Genes: A0A3F2XYU1_DEKBR

24. aldehyde dehydrogenase (isoamyl alcohol, NAD) (No2)
   8.0515e-06 prot_A0A3F2XYX7 + pmet_r_0179 => isoamylol + NAD  (cytoplasm)
   Genes: A0A3F2XYX7_DEKBR

25. aldehyde dehydrogenase (isoamyl alcohol, NAD) (No3)
   8.0515e-06 prot_A0A3F2Y544 + pmet_r_0179 => isoamylol + NAD  (cytoplasm)
   Genes: A0A3F2Y544_DEKBR

26. aldehyde dehydrogenase (isoamyl alcohol, NAD) (No4)
   8.0515e-06 prot_A0A3F2Y1W9 + pmet_r_0179 => isoamylol + NAD  (cytoplasm)
   Genes: A0A3F2Y1W9_DEKBR

27. mitochondrial alcohol dehydrogenase, EC 1.1.1.1
   acetaldehyde + H+ + NADH => ethanol + NAD  (mitochondrion)
   Genes: A0A3F2XYU1_DEKBR or A0A3F2Y544_DEKBR or A0A3F2Y1W9_DEKBR

28. aldehyde dehydrogenase (2-methylbutanol, NAD), EC 1.1.1.1
   2-methylbutanal + H+ + NADH => 2-methylbutanol + NAD  (mitochondrion)
   Genes: A0A3F2XYU1_DEKBR or A0A3F2Y544_DEKBR or A0A3F2Y1W9_DEKBR

29. aldehyde dehydrogenase (2-phenylethanol, NAD), EC 1.1.1.1
   H+ + NADH + phenylacetaldehyde => 2-phenylethanol + NAD  (mitochondrion)
   Genes: A0A3F2XYU1_DEKBR or A0A3F2Y544_DEKBR or A0A3F2Y1W9_DEKBR

30. aldehyde dehydrogenase (2-phenylethanol, NADP), EC 1.1.1.2
   H+ + NADPH + phenylacetaldehyde => 2-phenylethanol + NADP(+)  (cytoplasm)
   Genes: A0A3F2Y6Q3_DEKBR or A0A3F2Y2F0_DEKBR

31. aldehyde dehydrogenase (3-aminopropanal, NAD), EC 1.2.1.3
   3-aminopropanal + H2O + NAD => beta-alanine + 2 H+ + NADH  (cytoplasm)
   Genes: A0A3F2Y8B2_DEKBR or Dekkera_bruxellensis@Seq_3524 or A0A3F2Y1N1_DEKBR or A0A3F2Y0B8_DEKBR

32. aldehyde dehydrogenase (acetylaldehyde, NAD), EC 1.2.1.5
   acetaldehyde + H2O + NAD => acetate + 2 H+ + NADH  (mitochondrion)
   Genes: Dekkera_bruxellensis@Seq_1901 or A0A3F2Y088_DEKBR or Dekkera_bruxellensis@Seq_5334

33. acetyl-CoA synthetase (arm)
   acetate + ATP + CoA => pmet_r_0113  (mitochondrion)
   Genes: A0A3F2Y0X7_DEKBR or A0A3F2Y4B7_DEKBR

34. acetyl-CoA synthetase (No1)
   2.9551e-08 prot_A0A3F2Y0X7 [cytoplasm] + pmet_r_0113 [mitochondrion] => acetyl-CoA [mitochondrion] + AMP [mitochondrion] + diphosphate [mitochondrion]
   Genes: A0A3F2Y0X7_DEKBR

35. acetyl-CoA synthetase (No2)
   2.9551e-08 prot_A0A3F2Y4B7 [cytoplasm] + pmet_r_0113 [mitochondrion] => acetyl-CoA [mitochondrion] + AMP [mitochondrion] + diphosphate [mitochondrion]
   Genes: A0A3F2Y4B7_DEKBR

36. aldehyde dehydrogenase (acetylaldehyde, NADP), EC 1.2.1.5
   acetaldehyde + H2O + NADP(+) => acetate + 2 H+ + NADPH  (mitochondrion)
   Genes: Dekkera_bruxellensis@Seq_1901 or A0A3F2Y088_DEKBR or Dekkera_bruxellensis@Seq_5334

37. aldehyde dehydrogenase (indole-3-acetaldehyde, NAD), EC 1.2.1.5
   H2O + indol-3-ylacetaldehyde + NAD => 2 H+ + indole-3-acetate + NADH  (mitochondrion)
   Genes: Dekkera_bruxellensis@Seq_1901 or A0A3F2Y088_DEKBR or Dekkera_bruxellensis@Seq_5334

38. aldehyde dehydrogenase (indole-3-acetaldehyde, NADP), EC 1.2.1.5
   H2O + indol-3-ylacetaldehyde + NADP(+) => 2 H+ + indole-3-acetate + NADPH  (mitochondrion)
   Genes: Dekkera_bruxellensis@Seq_1901 or A0A3F2Y088_DEKBR or Dekkera_bruxellensis@Seq_5334

39. aldehyde dehydrogenase (isoamyl alcohol, NAD), EC 1.1.1.1
   3-methylbutanal + H+ + NADH => isoamylol + NAD  (mitochondrion)
   Genes: A0A3F2XYU1_DEKBR or A0A3F2Y544_DEKBR or A0A3F2Y1W9_DEKBR

40. aldehyde dehydrogenase (isobutyl alcohol, NAD), EC 1.1.1.1
   H+ + isobutyraldehyde + NADH => isobutanol + NAD  (mitochondrion)
   Genes: A0A3F2XYU1_DEKBR or A0A3F2Y544_DEKBR or A0A3F2Y1W9_DEKBR

41. aldehyde dehydrogenase (phenylacetaldehyde, NAD), EC 1.2.1.3
   H2O + NAD + phenylacetaldehyde => 2 H+ + NADH + phenylacetic acid  (cytoplasm)
   Genes: A0A3F2Y8B2_DEKBR or A0A3F2Y1N1_DEKBR or A0A3F2Y0B8_DEKBR

42. aldehyde dehydrogenase (tryptophol, NAD), EC 1.1.1.1
   H+ + indol-3-ylacetaldehyde + NADH => NAD + tryptophol  (mitochondrion)
   Genes: A0A3F2XYU1_DEKBR or A0A3F2Y544_DEKBR or A0A3F2Y1W9_DEKBR

43. Aminobutyraldehyde dehydrogenase, EC 1.2.1.5
   4-aminobutanal + H2O + NAD => gamma-aminobutyrate + 2 H+ + NADH  (mitochondrion)
   Genes: Dekkera_bruxellensis@Seq_1901 or A0A3F2Y088_DEKBR or Dekkera_bruxellensis@Seq_5334

44. indole-3-pyruvate decarboxylase, EC 4.1.1.-, 4.1.1.1, 4.1.1.43, 4.1.1.74
   H+ + indole-3-pyruvate => CO2 + indol-3-ylacetaldehyde  (cytoplasm)
   Genes: A0A3F2Y4V8_DEKBR

45. aldehyde dehydrogenase (tryptophol, NAD) (arm)
   H+ + indol-3-ylacetaldehyde + NADH => pmet_r_0186  (cytoplasm)
   Genes: A0A3F2XYU1_DEKBR or A0A3F2XYX7_DEKBR or A0A3F2Y544_DEKBR or A0A3F2Y1W9_DEKBR

46. aldehyde dehydrogenase (tryptophol, NAD) (No1)
   8.0515e-06 prot_A0A3F2XYU1 + pmet_r_0186 => NAD + tryptophol  (cytoplasm)
   Genes: A0A3F2XYU1_DEKBR

47. aldehyde dehydrogenase (tryptophol, NAD) (No2)
   8.0515e-06 prot_A0A3F2XYX7 + pmet_r_0186 => NAD + tryptophol  (cytoplasm)
   Genes: A0A3F2XYX7_DEKBR

48. aldehyde dehydrogenase (tryptophol, NAD) (No3)
   8.0515e-06 prot_A0A3F2Y544 + pmet_r_0186 => NAD + tryptophol  (cytoplasm)
   Genes: A0A3F2Y544_DEKBR

49. aldehyde dehydrogenase (tryptophol, NAD) (No4)
   8.0515e-06 prot_A0A3F2Y1W9 + pmet_r_0186 => NAD + tryptophol  (cytoplasm)
   Genes: A0A3F2Y1W9_DEKBR

50. phosphoenolpyruvate carboxykinase, EC 4.1.1.49
   ATP + oxaloacetate => ADP + CO2 + phosphoenolpyruvate  (cytoplasm)
   Genes: A0A3F2Y9C1_DEKBR

51. pyruvate kinase, EC 2.7.1.40
   ADP + H+ + phosphoenolpyruvate => ATP + pyruvate  (cytoplasm)
   Genes: Dekkera_bruxellensis@Seq_5579

52. pyruvate decarboxylase, EC 4.1.1.-, 4.1.1.1, 4.1.1.43, 4.1.1.74
   H+ + pyruvate => acetaldehyde + CO2  (cytoplasm)
   Genes: A0A3F2Y4V8_DEKBR

53. acetaldehyde condensation, EC 4.1.1.-, 4.1.1.1, 4.1.1.43, 4.1.1.74
   2 acetaldehyde => (R)-acetoin  (cytoplasm)
   Genes: A0A3F2Y4V8_DEKBR

54. pyruvate decarboxylase (acetoin-forming), EC 4.1.1.-, 4.1.1.1, 4.1.1.43, 4.1.1.74
   acetaldehyde + H+ + pyruvate => (R)-acetoin + CO2  (cytoplasm)
   Genes: A0A3F2Y4V8_DEKBR

55. alcohol dehydrogenase, (acetaldehyde to ethanol), EC 1.1.1.1
   acetaldehyde + H+ + NADH => ethanol + NAD  (cytoplasm)
   Genes: A0A3F2XYU1_DEKBR or A0A3F2Y544_DEKBR or A0A3F2Y1W9_DEKBR

56. alcohol dehydrogenase (ethanol to acetaldehyde), EC 1.1.1.1
   ethanol + NAD => acetaldehyde + H+ + NADH  (cytoplasm)
   Genes: A0A3F2XYU1_DEKBR or A0A3F2Y544_DEKBR or A0A3F2Y1W9_DEKBR

57. acetaldehyde dehydrogenase, EC 1.2.1.3
   acetaldehyde + H2O + NAD => acetate + H+ + NADH  (cytoplasm)
   Genes: A0A3F2Y8B2_DEKBR or Dekkera_bruxellensis@Seq_1901 or A0A3F2Y088_DEKBR or Dekkera_bruxellensis@Seq_3524 or A0A3F2Y1N1_DEKBR or Dekkera_bruxellensis@Seq_5334 or A0A3F2Y0B8_DEKBR

58. enolase (reversible), EC 4.2.1.11
   H2O + phosphoenolpyruvate => 2-phospho-D-glyceric acid  (cytoplasm)
   Genes: A0A3F2XYX3_DEKBR

59. enolase, EC 4.2.1.11
   2-phospho-D-glyceric acid => H2O + phosphoenolpyruvate  (cytoplasm)
   Genes: A0A3F2XYX3_DEKBR

60. phosphoglycerate mutase (reversible) (arm)
   2-phospho-D-glyceric acid => pmet_r_0893_REV  (cytoplasm)
   Genes: A0A3F2Y364_DEKBR or A0A3F2Y365_DEKBR

61. phosphoglycerate mutase (reversible) (No1)
   8.6806e-08 prot_A0A3F2Y364 + pmet_r_0893_REV => 3-phosphonato-D-glycerate(3-)  (cytoplasm)
   Genes: A0A3F2Y364_DEKBR

62. phosphoglycerate mutase (arm)
   3-phosphonato-D-glycerate(3-) => pmet_r_0893  (cytoplasm)
   Genes: A0A3F2Y364_DEKBR or A0A3F2Y365_DEKBR

63. phosphoglycerate mutase (No1)
   pmet_r_0893 + 8.6806e-08 prot_A0A3F2Y364 => 2-phospho-D-glyceric acid  (cytoplasm)
   Genes: A0A3F2Y364_DEKBR

64. phosphoglycerate mutase (No2)
   8.6806e-08 prot_A0A3F2Y365 + pmet_r_0893 => 2-phospho-D-glyceric acid  (cytoplasm)
   Genes: A0A3F2Y365_DEKBR

65. phosphoglycerate kinase (reversible) (No1)
   3-phosphonato-D-glycerate(3-) + ATP + 3.0325e-07 prot_A0A3F2Y7R7 => 1,3-bisphospho-D-glycerate + ADP  (cytoplasm)
   Genes: A0A3F2Y7R7_DEKBR

66. diphosphoglyceromutase (No1)
   1,3-bisphospho-D-glycerate + 8.6806e-08 prot_A0A3F2Y365 => 2,3-bisphospho-D-glyceric acid + H+  (cytoplasm)
   Genes: A0A3F2Y365_DEKBR

67. diphosphoglyceromutase (reversible) (No1)
   2,3-bisphospho-D-glyceric acid + H+ + 8.6806e-08 prot_A0A3F2Y365 => 1,3-bisphospho-D-glycerate  (cytoplasm)
   Genes: A0A3F2Y365_DEKBR

68. phosphoglycerate kinase (No1)
   1,3-bisphospho-D-glycerate + ADP + 1.055e-07 prot_A0A3F2Y7R7 => 3-phosphonato-D-glycerate(3-) + ATP  (cytoplasm)
   Genes: A0A3F2Y7R7_DEKBR

69. glyceraldehyde-3-phosphate dehydrogenase (reversible) (No1)
   1,3-bisphospho-D-glycerate + H+ + NADH + 3.7742e-06 prot_A0A3F2Y7B1 => glyceraldehyde 3-phosphate + NAD + phosphate  (cytoplasm)
   Genes: A0A3F2Y7B1_DEKBR

70. glyceraldehyde-3-phosphate dehydrogenase (No1)
   glyceraldehyde 3-phosphate + NAD + phosphate + 6.2846e-07 prot_A0A3F2Y7B1 => 1,3-bisphospho-D-glycerate + H+ + NADH  (cytoplasm)
   Genes: A0A3F2Y7B1_DEKBR

71. fructose-bisphosphate aldolase (reversible) (No1)
   dihydroxyacetone phosphate + glyceraldehyde 3-phosphate + 0.13889 prot_A0A3F2Y9V2 => D-fructose 1,6-bisphosphate  (cytoplasm)
   Genes: A0A3F2Y9V2_DEKBR

72. fructose-bisphosphatase, EC 3.1.3.11
   D-fructose 1,6-bisphosphate + H2O => D-fructose 6-phosphate + phosphate  (cytoplasm)
   Genes: A0A3F2Y290_DEKBR

73. phosphofructokinase (arm)
   ATP + D-fructose 6-phosphate => pmet_r_0886  (cytoplasm)
   Genes: A0A3F2Y005_DEKBR or A0A3F2XXQ1_DEKBR

74. phosphofructokinase (No1)
   pmet_r_0886 + 7.7809e-07 prot_A0A3F2Y005 => ADP + D-fructose 1,6-bisphosphate + H+  (cytoplasm)
   Genes: A0A3F2Y005_DEKBR

75. fructose-bisphosphate aldolase (No1)
   D-fructose 1,6-bisphosphate + 4.3066e-06 prot_A0A3F2Y9V2 => dihydroxyacetone phosphate + glyceraldehyde 3-phosphate  (cytoplasm)
   Genes: A0A3F2Y9V2_DEKBR

76. triose-phosphate isomerase (No1)
   dihydroxyacetone phosphate + 3.4722e-07 prot_A0A3F2Y7F9 => glyceraldehyde 3-phosphate  (cytoplasm)
   Genes: TPI1 [A0A3F2Y7F9_DEKBR]

77. triose-phosphate isomerase (reversible) (No1)
   glyceraldehyde 3-phosphate + 1.7944e-10 prot_A0A3F2Y7F9 => dihydroxyacetone phosphate  (cytoplasm)
   Genes: TPI1 [A0A3F2Y7F9_DEKBR]

78. D-fructose 1-phosphate D-glyceraldehyde-3-phosphate-lyase (reversible) (No1)
   D-glyceraldehyde + dihydroxyacetone phosphate + 0.13889 prot_A0A3F2Y9V2 => D-fructose 1-phosphate  (cytoplasm)
   Genes: A0A3F2Y9V2_DEKBR

79. D-fructose 1-phosphate D-glyceraldehyde-3-phosphate-lyase (No1)
   D-fructose 1-phosphate + 4.5687e-05 prot_A0A3F2Y9V2 => D-glyceraldehyde + dihydroxyacetone phosphate  (cytoplasm)
   Genes: A0A3F2Y9V2_DEKBR

80. sedoheptulose 1,7-bisphosphate D-glyceraldehyde-3-phosphate-lyase (reversible) (No1)
   D-erythrose 4-phosphate + dihydroxyacetone phosphate + 0.13889 prot_A0A3F2Y9V2 => sedoheptulose 1,7-bisphosphate  (cytoplasm)
   Genes: A0A3F2Y9V2_DEKBR

81. sedoheptulose bisphosphatase, EC 3.1.3.37
   sedoheptulose 1,7-bisphosphate => phosphate + sedoheptulose 7-phosphate  (cytoplasm)
   Genes: A0A3F2Y5J8_DEKBR

82. phosphofructokinase (s7p) (arm)
   ATP + sedoheptulose 7-phosphate => pmet_r_0887  (cytoplasm)
   Genes: A0A3F2Y005_DEKBR or A0A3F2XXQ1_DEKBR

83. phosphofructokinase (s7p) (No1)
   7.7809e-07 prot_A0A3F2Y005 + pmet_r_0887 => ADP + H+ + sedoheptulose 1,7-bisphosphate  (cytoplasm)
   Genes: A0A3F2Y005_DEKBR

84. sedoheptulose 1,7-bisphosphate D-glyceraldehyde-3-phosphate-lyase (No1)
   sedoheptulose 1,7-bisphosphate + 0.092593 prot_A0A3F2Y9V2 => D-erythrose 4-phosphate + dihydroxyacetone phosphate  (cytoplasm)
   Genes: A0A3F2Y9V2_DEKBR

85. phosphofructokinase (s7p) (No2)
   7.7809e-07 prot_A0A3F2XXQ1 + pmet_r_0887 => ADP + H+ + sedoheptulose 1,7-bisphosphate  (cytoplasm)
   Genes: A0A3F2XXQ1_DEKBR

86. phosphofructokinase (No2)
   pmet_r_0886 + 7.7809e-07 prot_A0A3F2XXQ1 => ADP + D-fructose 1,6-bisphosphate + H+  (cytoplasm)
   Genes: A0A3F2XXQ1_DEKBR

87. glucose-6-phosphate isomerase (reversible) (No1)
   D-fructose 6-phosphate + 4.2735e-07 prot_A0A3F2Y746 => D-glucose 6-phosphate  (cytoplasm)
   Genes: A0A3F2Y746_DEKBR

88. phosphoglucomutase, EC 5.4.2.2
   D-glucose 6-phosphate => D-glucose 1-phosphate  (cytoplasm)
   Genes: A0A3F2Y1L3_DEKBR

89. phosphoglucomutase (reversible), EC 5.4.2.2
   D-glucose 1-phosphate => D-glucose 6-phosphate  (cytoplasm)
   Genes: A0A3F2Y1L3_DEKBR

90. glucose-6-phosphate isomerase (No1)
   D-glucose 6-phosphate + 1.0046e-07 prot_A0A3F2Y746 => D-fructose 6-phosphate  (cytoplasm)
   Genes: A0A3F2Y746_DEKBR

91. phosphoglycerate mutase (reversible) (No2)
   8.6806e-08 prot_A0A3F2Y365 + pmet_r_0893_REV => 3-phosphonato-D-glycerate(3-)  (cytoplasm)
   Genes: A0A3F2Y365_DEKBR

92. acetyl-CoA synthetase nuclear (arm)
   acetate + ATP + CoA => pmet_r_0114  (nucleus)
   Genes: A0A3F2Y0X7_DEKBR or A0A3F2Y4B7_DEKBR

93. acetyl-CoA synthetase nuclear (No1)
   2.9551e-08 prot_A0A3F2Y0X7 [cytoplasm] + pmet_r_0114 [nucleus] => acetyl-CoA [nucleus] + AMP [nucleus] + diphosphate [nucleus]
   Genes: A0A3F2Y0X7_DEKBR

94. acetyl-CoA synthetase nuclear (No2)
   2.9551e-08 prot_A0A3F2Y4B7 [cytoplasm] + pmet_r_0114 [nucleus] => acetyl-CoA [nucleus] + AMP [nucleus] + diphosphate [nucleus]
   Genes: A0A3F2Y4B7_DEKBR

95. aldehyde dehydrogenase (2-phenylethanol, NAD) (arm)
   H+ + NADH + phenylacetaldehyde => pmet_r_0169  (cytoplasm)
   Genes: A0A3F2XYU1_DEKBR or A0A3F2XYX7_DEKBR or A0A3F2Y544_DEKBR or A0A3F2Y1W9_DEKBR

96. aldehyde dehydrogenase (2-phenylethanol, NAD) (No1)
   8.0515e-06 prot_A0A3F2XYU1 + pmet_r_0169 => 2-phenylethanol + NAD  (cytoplasm)
   Genes: A0A3F2XYU1_DEKBR

97. aldehyde dehydrogenase (2-phenylethanol, NAD) (No2)
   8.0515e-06 prot_A0A3F2XYX7 + pmet_r_0169 => 2-phenylethanol + NAD  (cytoplasm)
   Genes: A0A3F2XYX7_DEKBR

98. aldehyde dehydrogenase (2-phenylethanol, NAD) (No3)
   8.0515e-06 prot_A0A3F2Y544 + pmet_r_0169 => 2-phenylethanol + NAD  (cytoplasm)
   Genes: A0A3F2Y544_DEKBR

99. aldehyde dehydrogenase (2-phenylethanol, NAD) (No4)
   8.0515e-06 prot_A0A3F2Y1W9 + pmet_r_0169 => 2-phenylethanol + NAD  (cytoplasm)
   Genes: A0A3F2Y1W9_DEKBR

100. formaldehyde dehydrogenase (No1)
   formaldehyde + glutathione + NAD + 0.0010404 prot_A0A3F2XYX7 => H+ + NADH + S-formylglutathione  (cytoplasm)
   Genes: A0A3F2XYX7_DEKBR

101. hexokinase (D-fructose:ATP) (arm)
   ATP + D-fructose => pmet_r_0533  (cytoplasm)
   Genes: A0A3F2YAF6_DEKBR or A0A3F2Y4Q4_DEKBR

102. hexokinase (D-fructose:ATP) (No1)
   pmet_r_0533 + 3.1222e-08 prot_A0A3F2YAF6 => ADP + D-fructose 6-phosphate + H+  (cytoplasm)
   Genes: A0A3F2YAF6_DEKBR

103. hexokinase (D-fructose:ATP) (No2)
   pmet_r_0533 + 3.1222e-08 prot_A0A3F2Y4Q4 => ADP + D-fructose 6-phosphate + H+  (cytoplasm)
   Genes: A0A3F2Y4Q4_DEKBR

104. hexokinase (D-glucose:ATP) (arm)
   ATP + D-glucose => pmet_r_0534  (cytoplasm)
   Genes: A0A3F2YAF6_DEKBR or A0A3F2XYW0_DEKBR or A0A3F2Y4Q4_DEKBR

105. hexokinase (D-glucose:ATP) (No1)
   1.8618e-07 prot_A0A3F2YAF6 + pmet_r_0534 => ADP + D-glucose 6-phosphate + H+  (cytoplasm)
   Genes: A0A3F2YAF6_DEKBR

106. hexokinase (D-glucose:ATP) (No2)
   pmet_r_0534 + 1.8618e-07 prot_A0A3F2XYW0 => ADP + D-glucose 6-phosphate + H+  (cytoplasm)
   Genes: A0A3F2XYW0_DEKBR

107. hexokinase (D-glucose:ATP) (No3)
   1.8618e-07 prot_A0A3F2Y4Q4 + pmet_r_0534 => ADP + D-glucose 6-phosphate + H+  (cytoplasm)
   Genes: A0A3F2Y4Q4_DEKBR

108. hexokinase (D-mannose:ATP) (arm)
   ATP + D-mannose => pmet_r_0535  (cytoplasm)
   Genes: A0A3F2YAF6_DEKBR or A0A3F2Y4Q4_DEKBR

109. hexokinase (D-mannose:ATP) (No1)
   1.8618e-07 prot_A0A3F2YAF6 + pmet_r_0535 => ADP + D-mannose 6-phosphate + H+  (cytoplasm)
   Genes: A0A3F2YAF6_DEKBR

110. hexokinase (D-mannose:ATP) (No2)
   1.8618e-07 prot_A0A3F2Y4Q4 + pmet_r_0535 => ADP + D-mannose 6-phosphate + H+  (cytoplasm)
   Genes: A0A3F2Y4Q4_DEKBR

111. pyruvate dehydrogenase (No1)
   CoA [mitochondrion] + NAD [mitochondrion] + pyruvate [mitochondrion] + 5.7156e-07 prot_A0A3F2Y993 [cytoplasm] + 5.7156e-07 prot_A0A3F2XY33 [cytoplasm] + 5.7156e-07 prot_A0A3F2Y1T9 [cytoplasm] + 5.7156e-07 prot_A0A3F2Y5M0 [cytoplasm] + 5.7156e-07 prot_A0A3F2YAC7 [cytoplasm] => acetyl-CoA [mitochondrion] + CO2 [mitochondrion] + NADH [mitochondrion]
   Genes: A0A3F2Y5M0_DEKBR and A0A3F2YAC7_DEKBR and A0A3F2Y993_DEKBR and A0A3F2XY33_DEKBR and A0A3F2Y1T9_DEKBR

112. phosphopentomutase, EC 5.4.2.2, 5.4.2.7
   alpha-D-ribose 1-phosphate(2-) => ribose-5-phosphate  (cytoplasm)
   Genes: A0A3F2Y1L3_DEKBR or A0A3F2Y7F2_DEKBR

113. phosphopentomutase (reversible), EC 5.4.2.2, 5.4.2.7
   ribose-5-phosphate => alpha-D-ribose 1-phosphate(2-)  (cytoplasm)
   Genes: A0A3F2Y1L3_DEKBR or A0A3F2Y7F2_DEKBR

114. UDPglucose 4-epimerase, EC 5.1.3.2, 5.1.3.3
   UDP-D-glucose => UDP-D-galactose  (cytoplasm)
   Genes: Dekkera_bruxellensis@Seq_4119

115. UDPglucose 4-epimerase (reversible), EC 5.1.3.2, 5.1.3.3
   UDP-D-galactose => UDP-D-glucose  (cytoplasm)
   Genes: Dekkera_bruxellensis@Seq_4119

116. glycine-cleavage complex (lipoamide) (No1)
   dihydrolipoamide [mitochondrion] + NAD [mitochondrion] + 3.0899e-07 prot_A0A3F2XZK2 [cytoplasm] + 3.0899e-07 prot_A0A3F2Y5R0 [cytoplasm] + 3.0899e-07 prot_A0A3F2Y993 [cytoplasm] => H+ [mitochondrion] + lipoamide [mitochondrion] + NADH [mitochondrion]
   Genes: A0A3F2XZK2_DEKBR and A0A3F2Y993_DEKBR and A0A3F2Y5R0_DEKBR

117. oxoglutarate dehydrogenase (lipoamide) (No1)
   2-oxoglutarate [mitochondrion] + H+ [mitochondrion] + lipoamide [mitochondrion] + 4.2801e-07 prot_A0A3F2XZK2 [cytoplasm] + 4.2801e-07 prot_A0A3F2Y5R0 [cytoplasm] + 4.2801e-07 prot_A0A3F2Y993 [cytoplasm] => CO2 [mitochondrion] + S(8)-succinyldihydrolipoamide [mitochondrion]
   Genes: A0A3F2XZK2_DEKBR and A0A3F2Y993_DEKBR and A0A3F2Y5R0_DEKBR

118. oxoglutarate dehydrogenase (dihydrolipoamide S-succinyltransferase) (No1)
   CoA [mitochondrion] + S(8)-succinyldihydrolipoamide [mitochondrion] + 3.0899e-07 prot_A0A3F2XZK2 [cytoplasm] + 3.0899e-07 prot_A0A3F2Y5R0 [cytoplasm] + 3.0899e-07 prot_A0A3F2Y993 [cytoplasm] => dihydrolipoamide [mitochondrion] + succinyl-CoA [mitochondrion]
   Genes: A0A3F2XZK2_DEKBR and A0A3F2Y993_DEKBR and A0A3F2Y5R0_DEKBR